One subsystem of Gut microbiome atlas model msp_1421, a genome-scale metabolic model of unclassified Holdemanella (metagenomic species pangenome msp_1421): 4 reactions.
The model file names no subsystems; reactions are grouped by the subsystem or pathway that their identifiers have in BiGG, VMH, KEGG or MetaCyc, so a group may be only a fragment of its pathway.

1. ATP:NAD+ 2'-phosphotransferase, EC 2.7.1.23
   ATP + NAD -> NADP + ADP  (cytosol)

2. Nicotinate D-ribonucleotide:pyrophosphate phosphoribosyltransferase, EC 2.4.2.11
   PPi + Nicotinate ribonucleotide <-> H+ + PRPP + Niacin  (cytosol)

3. ATP:nicotinamide-nucleotide adenylyltransferase, EC 2.7.7.1, 2.7.7.18
   ATP + Nicotinate ribonucleotide <-> PPi + Deamido-NAD  (cytosol)

4. Deamido-NAD+:L-glutamine amido-ligase (AMP-forming), EC 6.3.5.1
   H2O + ATP + L-Glutamine + Deamido-NAD -> NAD + PPi + AMP + L-Glutamate  (cytosol)

Subsystem: Nicotinate and nicotinamide metabolism